# Vesicle trafficking > post-Golgi trafficking > coat protein recruiting > ARF-GTPase activation > class II ARF-GAP protein

Organism: Pisum sativum
Source: MapMan bin assignment (PLAZA 5.0)

Genes assigned to this bin (9):
- Psat0s2661g0080
- Psat0s350g0120
- Psat1g121320
- Psat1g121360
- Psat4g121160
- Psat4g138120
- Psat5g246480
- Psat6g065760
- Psat7g000400

Identifier: 22.3.2.3.2
Parent bin: Vesicle trafficking > post-Golgi trafficking > coat protein recruiting > ARF-GTPase activation
